A KEGG organism pathway
Organism: Streptomyces genisteinicus (Prokaryotes > Bacteria > Actinomycetota > Streptomyces)
Projected from a reference pathway through KEGG orthologs, so not all of it need apply to this organism.

Reaction sequence 1:
1) UDP => dUDP. dUDP + Thioredoxin disulfide + H2O <=> Thioredoxin + UDP (R02018, EC 1.17.4.1). Catalysed by ribonucleoside-diphosphate reductase alpha chain: IAG43_21415, IAG43_23955; ribonucleoside-diphosphate reductase beta chain: IAG43_21410.
2) dUDP <=> dUTP. ATP + dUDP <=> ADP + dUTP (R02331, EC 2.7.4.6). Catalysed by nucleoside-diphosphate kinase: ndk (IAG43_10335).
3) dUTP => dUMP. dUTP + H2O <=> dUMP + Diphosphate (R02100, EC 3.6.1.23). Catalysed by dUTP diphosphatase: dut (IAG43_24210).
4) dUMP => dTMP. 5,10-Methylenetetrahydrofolate + dUMP + NADPH + H+ <=> Tetrahydrofolate + dTMP + NADP+ (R06613, EC 2.1.1.148). Catalysed by thymidylate synthase (FAD): IAG43_23670.
5) dTMP => dTDP. ATP + dTMP <=> ADP + dTDP (R02094, EC 2.7.4.9). Catalysed by dTMP kinase: IAG43_17070.
6) dTDP <=> dTTP. ATP + dTDP <=> ADP + dTTP (R02093, EC 2.7.4.6). Catalysed by nucleoside-diphosphate kinase: ndk.

Reaction sequence 2:
1) UMP <=> UDP. ATP + UMP <=> ADP + UDP (R00158, EC 2.7.4.22). Catalysed by uridylate kinase: IAG43_23250.
2) UDP <=> UTP. ATP + UDP <=> ADP + UTP (R00156, EC 2.7.4.6). Catalysed by nucleoside-diphosphate kinase: ndk.
3) UTP => CTP. ATP + UTP + Ammonia <=> ADP + Orthophosphate + CTP (R00571, EC 6.3.4.2). Catalysed by CTP synthase: IAG43_06385. Alternatively: ATP + UTP + L-Glutamine + H2O <=> ADP + Orthophosphate + CTP + L-Glutamate (R00573, EC 6.3.4.2). Catalysed by CTP synthase: IAG43_06385.
4) CTP <=> CDP. ATP + CDP <=> ADP + CTP (R00570, EC 2.7.4.6). Catalysed by nucleoside-diphosphate kinase: ndk.

Reaction sequence 3:
1) ADP => dADP. dADP + Thioredoxin disulfide + H2O <=> Thioredoxin + ADP (R02017, EC 1.17.4.1). Catalysed by ribonucleoside-diphosphate reductase alpha chain: IAG43_21415, IAG43_23955; ribonucleoside-diphosphate reductase beta chain: IAG43_21410.
2) dADP => dATP. ATP + dADP <=> ADP + dATP (R01137, EC 2.7.4.6). Catalysed by nucleoside-diphosphate kinase: ndk.
3) New starting compound: GDP => dGDP. dGDP + Thioredoxin disulfide + H2O <=> GDP + Thioredoxin (R02019, EC 1.17.4.1). Catalysed by ribonucleoside-diphosphate reductase alpha chain: IAG43_21415, IAG43_23955; ribonucleoside-diphosphate reductase beta chain: IAG43_21410.
4) dGDP => dGTP. ATP + dGDP <=> ADP + dGTP (R01857, EC 2.7.4.6). Catalysed by nucleoside-diphosphate kinase: ndk.
5) New starting compound: CDP => dCDP. dCDP + Thioredoxin disulfide + H2O <=> Thioredoxin + CDP (R02024, EC 1.17.4.1). Catalysed by ribonucleoside-diphosphate reductase alpha chain: IAG43_21415, IAG43_23955; ribonucleoside-diphosphate reductase beta chain: IAG43_21410.
6) dCDP <=> dCTP. ATP + dCDP <=> ADP + dCTP (R02326, EC 2.7.4.6). Catalysed by nucleoside-diphosphate kinase: ndk.
7) New starting compound: UDP => dUDP. Reaction R02018 (IAG43_21415, IAG43_23955, IAG43_21410), as in step 1 of reaction sequence 1.
8) dUDP <=> dUTP. Reaction R02331 (ndk), as in step 2 of reaction sequence 1.

Reaction sequence 4:
1) L-Glutamine => Carbamoyl phosphate. 2 ATP + L-Glutamine + HCO3- + H2O <=> 2 ADP + Orthophosphate + L-Glutamate + Carbamoyl phosphate (R00575, EC 6.3.5.5). Catalysed by carbamoyl-phosphate synthase large subunit: carB (IAG43_04730); carbamoyl-phosphate synthase small subunit: carA (IAG43_04735).
2) Carbamoyl phosphate => N-Carbamoyl-L-aspartate. Carbamoyl phosphate + L-Aspartate <=> Orthophosphate + N-Carbamoyl-L-aspartate (R01397, EC 2.1.3.2). Catalysed by aspartate carbamoyltransferase catalytic subunit: IAG43_04750.
3) N-Carbamoyl-L-aspartate <=> (S)-Dihydroorotate. (S)-Dihydroorotate + H2O <=> N-Carbamoyl-L-aspartate (R01993, EC 3.5.2.3). Catalysed by dihydroorotase: IAG43_04745.
4) (S)-Dihydroorotate <=> Orotate. (S)-Dihydroorotate + Quinone <=> Orotate + Hydroquinone (R01868, EC 1.3.5.2). Catalysed by dihydroorotate dehydrogenase: IAG43_04725.
5) Orotate + 5-Phospho-alpha-D-ribose 1-diphosphate <=> Orotidine 5'-phosphate. Orotidine 5'-phosphate + Diphosphate <=> Orotate + 5-Phospho-alpha-D-ribose 1-diphosphate (R01870, EC 2.4.2.10). Catalysed by orotate phosphoribosyltransferase: IAG43_16560.
6) Orotidine 5'-phosphate => UMP. Orotidine 5'-phosphate <=> UMP + CO2 (R00965, EC 4.1.1.23). Catalysed by orotidine-5'-phosphate decarboxylase: pyrF (IAG43_04720).

Reaction sequence 5 (genes listed for only part of it):
1) Uracil <=> 5,6-Dihydrouracil. Reaction R00978 or R00977. No gene is listed for this step.
2) 5,6-Dihydrouracil <=> 3-Ureidopropionate. 5,6-Dihydrouracil + H2O <=> 3-Ureidopropionate (R02269, EC 3.5.2.2). Catalysed by dihydropyrimidinase: hydA (IAG43_27055).
3) 3-Ureidopropionate => beta-Alanine. 3-Ureidopropionate + H2O <=> beta-Alanine + CO2 + Ammonia (R00905, EC 3.5.1.6). Catalysed by beta-ureidopropionase: IAG43_27045; beta-ureidopropionase / N-carbamoyl-L-amino-acid hydrolase: IAG43_12395.
4) New starting compound: Thymine <=> (R)-5,6-Dihydrothymine. Reaction R01415 or R11026. No gene is listed for this step.
5) (R)-5,6-Dihydrothymine <=> (R)-3-Ureidoisobutyrate. (R)-5,6-Dihydrothymine + H2O <=> (R)-3-Ureidoisobutyrate (R03055, EC 3.5.2.2). Catalysed by dihydropyrimidinase: hydA.
6) (R)-3-Ureidoisobutyrate => (R)-3-Amino-2-methylpropanoate. (R)-3-Ureidoisobutyrate + H2O <=> (R)-3-Amino-2-methylpropanoate + CO2 + Ammonia (R04666, EC 3.5.1.6). Catalysed by beta-ureidopropionase: IAG43_27045; beta-ureidopropionase / N-carbamoyl-L-amino-acid hydrolase: IAG43_12395.

Further reactions:
* 3-Oxopropanoate => 3-Hydroxypropanoate. 3-Hydroxypropanoate + NADP+ <=> 3-Oxopropanoate + NADPH + H+ (R09289, EC 1.1.1.-). Catalysed by 3-hydroxypropanoate dehydrogenase: IAG43_20595.
* Uracil => UMP. UMP + Diphosphate <=> Uracil + 5-Phospho-alpha-D-ribose 1-diphosphate (R00966, EC 2.4.2.9). Catalysed by uracil phosphoribosyltransferase: upp (IAG43_15135); pyrimidine operon attenuation protein / uracil phosphoribosyltransferase: pyrR (IAG43_04755).
* UMP => Uridine. UMP + H2O <=> Uridine + Orthophosphate (R00963, EC 3.1.3.5). Catalysed by 5'-nucleotidase: IAG43_14460; 5'-nucleotidase: IAG43_11375.
* Uridine => UMP. ATP + Uridine <=> ADP + UMP (R00964, EC 2.7.1.48). Catalysed by uridine kinase: IAG43_19795, IAG43_31135.
* Uracil <=> Pseudouridine 5'-phosphate. Uracil + D-Ribose 5-phosphate <=> Pseudouridine 5'-phosphate + H2O (R01055, EC 4.2.1.70). Catalysed by pseudouridylate synthase: IAG43_07230.
* Uridine => UMP. UTP + Uridine <=> UDP + UMP (R00967). Catalysed by uridine kinase: IAG43_19795, IAG43_31135.
* Uridine => UMP. GTP + Uridine <=> GDP + UMP (R00968, EC 2.7.1.48). Catalysed by uridine kinase: IAG43_19795, IAG43_31135.
* Uridine => UMP. ITP + Uridine <=> IDP + UMP (R00970). Catalysed by uridine kinase: IAG43_19795, IAG43_31135.
* Uridine => UMP. dGTP + Uridine <=> dGDP + UMP (R01880). Catalysed by uridine kinase: IAG43_19795, IAG43_31135.
* Uridine => UMP. dTTP + Uridine <=> dTDP + UMP (R02097). Catalysed by uridine kinase: IAG43_19795, IAG43_31135.
* Uridine => UMP. dCTP + Uridine <=> dCDP + UMP (R02327). Catalysed by uridine kinase: IAG43_19795, IAG43_31135.
* Uridine => UMP. dUTP + Uridine <=> dUDP + UMP (R02332). Catalysed by uridine kinase: IAG43_19795, IAG43_31135.
* dUMP => dUDP. ATP + dUMP <=> ADP + dUDP (R02098, EC 2.7.4.9). Catalysed by dTMP kinase: IAG43_17070.
* dUMP => Deoxyuridine. dUMP + H2O <=> Deoxyuridine + Orthophosphate (R02102, EC 3.1.3.5). Catalysed by 5'-nucleotidase: IAG43_14460; 5'-nucleotidase: IAG43_11375.
* Deoxyuridine => dUMP. ATP + Deoxyuridine <=> ADP + dUMP (R02099, EC 2.7.1.21). Catalysed by thymidine kinase: IAG43_24130.
* Deoxyuridine <=> Uracil. Deoxyuridine + Orthophosphate <=> Uracil + 2-Deoxy-D-ribose 1-phosphate (R02484, EC 2.4.2.4). Catalysed by thymidine phosphorylase: IAG43_19715.
* dTMP => Thymidine. dTMP + H2O <=> Thymidine + Orthophosphate (R01569, EC 3.1.3.5). Catalysed by 5'-nucleotidase: IAG43_14460; 5'-nucleotidase: IAG43_11375.
* Thymidine => dTMP. ATP + Thymidine <=> ADP + dTMP (R01567, EC 2.7.1.21). Catalysed by thymidine kinase: IAG43_24130.
* Thymidine <=> Thymine + 2-Deoxy-D-ribose 1-phosphate. Thymidine + Orthophosphate <=> Thymine + 2-Deoxy-D-ribose 1-phosphate (R01570, EC 2.4.2.4). Catalysed by thymidine phosphorylase: IAG43_19715.
* dTTP => dTMP. dTTP + H2O <=> dTMP + Diphosphate (R11323, EC 3.6.1.-). Catalysed by nucleoside triphosphate pyrophosphatase: maf (IAG43_19870).
* UTP => UMP. UTP + H2O <=> UMP + Diphosphate (R00662, EC 3.6.1.-). Catalysed by nucleoside triphosphate pyrophosphatase: maf.
* CTP => CMP. CTP + H2O <=> CMP + Diphosphate (R00515, EC 3.6.1.-). Catalysed by nucleoside triphosphate pyrophosphatase: maf.
* Cytosine => Uracil. Cytosine + H2O <=> Uracil + Ammonia (R00974, EC 3.5.4.1). Catalysed by cytosine/creatinine deaminase: IAG43_18585.
* Cytidine => CMP. ATP + Cytidine <=> ADP + CMP (R00513, EC 2.7.1.48). Catalysed by uridine kinase: IAG43_19795, IAG43_31135.
* CMP => Cytidine. CMP + H2O <=> Cytidine + Orthophosphate (R00511, EC 3.1.3.5). Catalysed by 5'-nucleotidase: IAG43_14460; 5'-nucleotidase: IAG43_11375.
* Cytidine => CMP. UTP + Cytidine <=> UDP + CMP (R00516). Catalysed by uridine kinase: IAG43_19795, IAG43_31135.
* CMP <=> CDP. ATP + CMP <=> ADP + CDP (R00512, EC 2.7.4.25). Catalysed by CMP/dCMP kinase: IAG43_06290.
* dCMP => Deoxycytidine. dCMP + H2O <=> Deoxycytidine + Orthophosphate (R01664, EC 3.1.3.5). Catalysed by 5'-nucleotidase: IAG43_14460; 5'-nucleotidase: IAG43_11375.
* dCMP <=> dCDP. ATP + dCMP <=> ADP + dCDP (R01665, EC 2.7.4.25). Catalysed by CMP/dCMP kinase: IAG43_06290.
* 2'-Deoxy-5-hydroxymethylcytidine-5'-diphosphate => 2'-Deoxy-5-hydroxymethylcytidine-5'-triphosphate. 2'-Deoxy-5-hydroxymethylcytidine-5'-diphosphate + ATP <=> 2'-Deoxy-5-hydroxymethylcytidine-5'-triphosphate + ADP (R00139, EC 2.7.4.6). Catalysed by nucleoside-diphosphate kinase: ndk.
* Deoxycytidine => Deoxyuridine. Deoxycytidine + H2O <=> Deoxyuridine + Ammonia (R02485, EC 3.5.4.5). Catalysed by cytidine deaminase: IAG43_19710.
* dCTP => dUTP. dCTP + H2O <=> dUTP + Ammonia (R02325, EC 3.5.4.13). Catalysed by dCTP deaminase: IAG43_16455.
* Cytidine => CMP. GTP + Cytidine <=> GDP + CMP (R00517, EC 2.7.1.48). Catalysed by uridine kinase: IAG43_19795, IAG43_31135.
* Cytidine => CMP. dATP + Cytidine <=> dADP + CMP (R01548). Catalysed by uridine kinase: IAG43_19795, IAG43_31135.
* Cytidine => Uridine. Cytidine + H2O <=> Uridine + Ammonia (R01878, EC 3.5.4.5). Catalysed by cytidine deaminase: IAG43_19710.
* Cytidine => CMP. dGTP + Cytidine <=> dGDP + CMP (R02091). Catalysed by uridine kinase: IAG43_19795, IAG43_31135.
* Cytidine => CMP. dCTP + Cytidine <=> dCDP + CMP (R02371). Catalysed by uridine kinase: IAG43_19795, IAG43_31135.
* Cytidine => CMP. dUTP + Cytidine <=> dUDP + CMP (R02372). Catalysed by uridine kinase: IAG43_19795, IAG43_31135.
* 5-Methylcytosine => Thymine. 5-Methylcytosine + H2O <=> Thymine + Ammonia (R01411, EC 3.5.4.1). Catalysed by cytosine/creatinine deaminase: IAG43_18585.
* 2',3'-Cyclic UMP => 3'-UMP. 2',3'-Cyclic UMP + H2O <=> 3'-UMP (R03538, EC 3.1.4.16). Catalysed by 2',3'-cyclic-nucleotide 2'-phosphodiesterase / 3'-nucleotidase: IAG43_07420.
* 3'-UMP => Uridine. 3'-UMP + H2O <=> Uridine + Orthophosphate (R01877, EC 3.1.3.6). Catalysed by 2',3'-cyclic-nucleotide 2'-phosphodiesterase / 3'-nucleotidase: IAG43_07420.
* 2',3'-Cyclic CMP => 3'-CMP. 2',3'-Cyclic CMP + H2O <=> 3'-CMP (R03929, EC 3.1.4.16). Catalysed by 2',3'-cyclic-nucleotide 2'-phosphodiesterase / 3'-nucleotidase: IAG43_07420.
* 3'-CMP => Cytidine. 3'-CMP + H2O <=> Cytidine + Orthophosphate (R02370, EC 3.1.3.6). Catalysed by 2',3'-cyclic-nucleotide 2'-phosphodiesterase / 3'-nucleotidase: IAG43_07420.

This pathway is Pyrimidine metabolism - Streptomyces genisteinicus.
KEGG pathway sgj00240
Class: Metabolism > Nucleotide metabolism

Modules complete in this genome:
* Pyrimidine ribonucleotide biosynthesis, UMP => UDP/UTP,CDP/CTP (M00052)
* Deoxyribonucleotide biosynthesis, ADP/GDP/CDP/UDP => dATP/dGTP/dCTP/dUTP (M00053)
* Pyrimidine deoxyribonucleotide biosynthesis, UDP => dTTP (M00938)
